Pathway: Folate biosynthesis - Mustela putorius furo (domestic ferret)
KEGG pathway mpuf00790
Organism: Mustela putorius furo (domestic ferret) (Eukaryotes > Animals > Mammals > Carnivora)
Derived from the reference map by orthology, which does not show that the pathway is active here.
Class: Metabolism > Metabolism of cofactors and vitamins

## Tetrahydrobiopterin biosynthesis, GTP => BH4 (module M00842, complete in this genome)
Step 1: GTP => Formamidopyrimidine nucleoside triphosphate. GTP + H2O <=> Formamidopyrimidine nucleoside triphosphate (R00428, EC 3.5.4.16). Catalysed by GTP cyclohydrolase IA: GCH1 (101684075).
Step 2: Formamidopyrimidine nucleoside triphosphate => 2,5-Diaminopyrimidine nucleoside triphosphate. Formamidopyrimidine nucleoside triphosphate + H2O <=> 2,5-Diaminopyrimidine nucleoside triphosphate + Formate (R05046, EC 3.5.4.16). Catalysed by GTP cyclohydrolase IA: GCH1.
Step 3: 2,5-Diaminopyrimidine nucleoside triphosphate <=> 2,5-Diamino-6-(5'-triphosphoryl-3',4'-trihydroxy-2'-oxopentyl)-amino-4-oxopyrimidine (R05048, EC 3.5.4.16). Catalysed by GTP cyclohydrolase IA: GCH1.
Step 4: 2,5-Diamino-6-(5'-triphosphoryl-3',4'-trihydroxy-2'-oxopentyl)-amino-4-oxopyrimidine => 7,8-Dihydroneopterin 3'-triphosphate. 7,8-Dihydroneopterin 3'-triphosphate + H2O <=> 2,5-Diamino-6-(5'-triphosphoryl-3',4'-trihydroxy-2'-oxopentyl)-amino-4-oxopyrimidine (R04639, EC 3.5.4.16). Catalysed by GTP cyclohydrolase IA: GCH1.
Step 5: 7,8-Dihydroneopterin 3'-triphosphate => 6-Pyruvoyltetrahydropterin. 7,8-Dihydroneopterin 3'-triphosphate <=> 6-Pyruvoyltetrahydropterin + Triphosphate (R04286, EC 4.2.3.12). Catalysed by 6-pyruvoyltetrahydropterin/6-carboxytetrahydropterin synthase: PTS (101674206).
Step 6: 6-Pyruvoyltetrahydropterin => Tetrahydrobiopterin. Tetrahydrobiopterin + 2 NADP+ <=> 6-Pyruvoyltetrahydropterin + 2 NADPH + 2 H+ (R08208, EC 1.1.1.153). Catalysed by sepiapterin reductase: SPR (101688704).

## Molybdenum cofactor biosynthesis, GTP => molybdenum cofactor (module M00880, complete in this genome)
Step 1: GTP => (8S)-3',8-Cyclo-7,8-dihydroguanosine 5'-triphosphate. GTP + S-Adenosyl-L-methionine + Reduced acceptor <=> (8S)-3',8-Cyclo-7,8-dihydroguanosine 5'-triphosphate + 5'-Deoxyadenosine + L-Methionine + Acceptor (R09394, EC 4.1.99.22). Catalysed by GTP 3',8-cyclase / cyclic pyranopterin monophosphate synthase: 101673878, MOCS1 (101680099).
Step 2: (8S)-3',8-Cyclo-7,8-dihydroguanosine 5'-triphosphate => Precursor Z. (8S)-3',8-Cyclo-7,8-dihydroguanosine 5'-triphosphate + H2O <=> Precursor Z + Diphosphate (R11372, EC 4.6.1.17). Catalysed by GTP 3',8-cyclase / cyclic pyranopterin monophosphate synthase: 101673878, MOCS1.
Step 3: Precursor Z => Molybdopterin. Precursor Z + 2 Thiocarboxy-[sulfur-carrier protein] <=> Molybdopterin + 2 Sulfur-carrier protein (R09395, EC 2.8.1.12). Catalysed by molybdopterin synthase catalytic subunit: MOCS2 (101676131).
Step 4: Molybdopterin => Adenylated molybdopterin. ATP + Molybdopterin <=> Diphosphate + Adenylated molybdopterin (R09726, EC 2.7.7.75). Catalysed by gephyrin: GPHN (101689332).
Step 5: Adenylated molybdopterin => Molybdoenzyme molybdenum cofactor. Adenylated molybdopterin + Molybdate <=> Molybdoenzyme molybdenum cofactor + AMP + H2O (R09735, EC 2.10.1.1). Catalysed by gephyrin: GPHN.

## Tetrahydrofolate biosynthesis, GTP => THF (module M00126, partly present)
Step 1: GTP => Formamidopyrimidine nucleoside triphosphate. Reaction R00428 (GCH1), as in step 1 of module M00842.
Step 2: Formamidopyrimidine nucleoside triphosphate => 2,5-Diaminopyrimidine nucleoside triphosphate. Reaction R05046 (GCH1), as in step 2 of module M00842.
Step 3: 2,5-Diaminopyrimidine nucleoside triphosphate => 2,5-Diamino-6-(5'-triphosphoryl-3',4'-trihydroxy-2'-oxopentyl)-amino-4-oxopyrimidine. Reaction R05048 (GCH1), as in step 3 of module M00842.
Step 4: 2,5-Diamino-6-(5'-triphosphoryl-3',4'-trihydroxy-2'-oxopentyl)-amino-4-oxopyrimidine => 7,8-Dihydroneopterin 3'-triphosphate. Reaction R04639 (GCH1), as in step 4 of module M00842.
Step 5: 7,8-Dihydroneopterin 3'-triphosphate => Dihydroneopterin phosphate. Reaction R04638. No gene is listed for this step.
Step 6: Dihydroneopterin phosphate => 7,8-Dihydroneopterin. Reaction R04621. No gene is listed for this step.
Alternative to steps 5-6: 7,8-Dihydroneopterin 3'-triphosphate => 7,8-Dihydroneopterin. 7,8-Dihydroneopterin 3'-triphosphate + 3 H2O <=> 7,8-Dihydroneopterin + 3 Orthophosphate (R04620, EC 3.1.3.1). Catalysed by alkaline phosphatase: ALPI (101681325), ALPL (101693412).
Step 7: 7,8-Dihydroneopterin => 6-(Hydroxymethyl)-7,8-dihydropterin. Reaction R03504. No gene is listed for this step.
Step 8: 6-(Hydroxymethyl)-7,8-dihydropterin => 6-Hydroxymethyl-7,8-dihydropterin diphosphate. Reaction R03503. No gene is listed for this step.
Step 9: From the product of step 7: 6-(Hydroxymethyl)-7,8-dihydropterin => Dihydropteroate. Reaction R03066. No gene is listed for this step.
Step 10: From the product of step 8: 6-Hydroxymethyl-7,8-dihydropterin diphosphate => Dihydropteroate. Reaction R03067. No gene is listed for this step.
Step 11: Dihydropteroate => Dihydrofolate. ATP + Dihydropteroate + L-Glutamate <=> ADP + Orthophosphate + Dihydrofolate (R02237, EC 6.3.2.17). Catalysed by folylpolyglutamate synthase: FPGS (101674918).
Step 12: Dihydrofolate <=> Tetrahydrofolate. Tetrahydrofolate + NAD+ <=> Dihydrofolate + NADH + H+ (R00936, EC 1.5.1.3). Catalysed by dihydrofolate reductase: DHFR (101676725). Alternatively: Tetrahydrofolate + NADP+ <=> Dihydrofolate + NADPH + H+ (R00939, EC 1.5.1.3). Catalysed by dihydrofolate reductase: DHFR.

## Further reactions
7,8-Dihydroneopterin 3'-triphosphate => 6-Carboxy-5,6,7,8-tetrahydropterin. 7,8-Dihydroneopterin 3'-triphosphate + H2O <=> 6-Carboxy-5,6,7,8-tetrahydropterin + Acetaldehyde + Triphosphate (R09959, EC 4.1.2.50). Catalysed by 6-pyruvoyltetrahydropterin/6-carboxytetrahydropterin synthase: PTS.
Dihydrofolate <=> Folate. Dihydrofolate + NAD+ <=> Folate + NADH + H+ (R02235, EC 1.5.1.3). Catalysed by dihydrofolate reductase: DHFR.
Folate => Tetrahydrofolate. Tetrahydrofolate + 2 NAD+ <=> Folate + 2 NADH + 2 H+ (R00937, EC 1.5.1.3). Catalysed by dihydrofolate reductase: DHFR.
Tetrahydrofolate <=> THF-L-glutamate. ATP + Tetrahydrofolate + L-Glutamate <=> ADP + Orthophosphate + THF-L-glutamate (R00942, EC 6.3.2.17). Catalysed by folylpolyglutamate synthase: FPGS.
Folate => Tetrahydrofolate. Tetrahydrofolate + 2 NADP+ <=> Folate + 2 NADPH + 2 H+ (R00940, EC 1.5.1.3). Catalysed by dihydrofolate reductase: DHFR.
Dihydrofolate <=> Folate. Dihydrofolate + NADP+ <=> Folate + NADPH + H+ (R02236, EC 1.5.1.3). Catalysed by dihydrofolate reductase: DHFR.
6-Pyruvoyltetrahydropterin => 6-Lactoyl-5,6,7,8-tetrahydropterin. 6-Lactoyl-5,6,7,8-tetrahydropterin + NADP+ <=> 6-Pyruvoyltetrahydropterin + NADPH + H+ (R04285, EC 1.1.1.184, 1.1.1.21). Catalysed by aldehyde reductase: AKR1B1 (101675142); carbonyl reductase 1: 101678900, 101693597.
6-Lactoyl-5,6,7,8-tetrahydropterin => Tetrahydrobiopterin. Tetrahydrobiopterin + NADP+ <=> 6-Lactoyl-5,6,7,8-tetrahydropterin + NADPH + H+ (R01813, EC 1.1.1.153). Catalysed by sepiapterin reductase: SPR.
Tetrahydrobiopterin => 4a-Hydroxytetrahydrobiopterin. L-Phenylalanine + Tetrahydrobiopterin + Oxygen <=> L-Tyrosine + 4a-Hydroxytetrahydrobiopterin (R07211, EC 1.14.16.1). Catalysed by phenylalanine-4-hydroxylase: PAH (101682831).
4a-Hydroxytetrahydrobiopterin => Dihydrobiopterin. 4a-Hydroxytetrahydrobiopterin <=> Dihydrobiopterin + H2O (R04734, EC 4.2.1.96). Catalysed by 4a-hydroxytetrahydrobiopterin dehydratase: PCBD1 (101685853), PCBD2 (101694560).
Dihydrobiopterin <=> Tetrahydrobiopterin. Dihydrobiopterin + NADH + H+ <=> Tetrahydrobiopterin + NAD+ (R01793, EC 1.5.1.34). Catalysed by dihydropteridine reductase: QDPR (101688836).
Tetrahydrobiopterin => 4a-Hydroxytetrahydrobiopterin. L-Tyrosine + Tetrahydrobiopterin + Oxygen <=> 3,4-Dihydroxy-L-phenylalanine + 4a-Hydroxytetrahydrobiopterin (R07212, EC 1.14.16.2). Catalysed by tyrosine 3-monooxygenase: TH (101682802).
Tetrahydrobiopterin => 4a-Hydroxytetrahydrobiopterin. L-Tryptophan + Tetrahydrobiopterin + Oxygen <=> 5-Hydroxy-L-tryptophan + 4a-Hydroxytetrahydrobiopterin (R07213, EC 1.14.16.4). Catalysed by tryptophan 5-monooxygenase: TPH2 (101678853), TPH1 (101685595).
Dihydrobiopterin <=> Tetrahydrobiopterin. Dihydrobiopterin + NADPH + H+ <=> Tetrahydrobiopterin + NADP+ (R01794, EC 1.5.1.34). Catalysed by dihydropteridine reductase: QDPR.
7,8-Dihydrobiopterin => Tetrahydrobiopterin. Tetrahydrobiopterin + NADP+ <=> 7,8-Dihydrobiopterin + NADPH + H+ (R11765, EC 1.5.1.3). Catalysed by dihydrofolate reductase: DHFR.
Sepiapterin => 7,8-Dihydrobiopterin. 7,8-Dihydrobiopterin + NADP+ <=> Sepiapterin + NADPH + H+ (R02975, EC 1.1.1.153, 1.1.1.184). Catalysed by sepiapterin reductase: SPR; carbonyl reductase 1: 101678900, 101693597.
6-Pyruvoyltetrahydropterin => 6-(1'-Hydroxy-2'-oxopropyl)-tetrahydropterin. 6-(1'-Hydroxy-2'-oxopropyl)-tetrahydropterin + NADP+ <=> 6-Pyruvoyltetrahydropterin + NADPH + H+ (R11763, EC 1.1.1.153, 1.1.1.213). Catalysed by sepiapterin reductase: SPR; aldo-keto reductase family 1 member C3: 101678776.
6-(1'-Hydroxy-2'-oxopropyl)-tetrahydropterin => Tetrahydrobiopterin. Tetrahydrobiopterin + NADP+ <=> 6-(1'-Hydroxy-2'-oxopropyl)-tetrahydropterin + NADPH + H+ (R11764, EC 1.1.1.21). Catalysed by aldehyde reductase: AKR1B1.
Molybdoenzyme molybdenum cofactor => Thio-molybdenum cofactor. Molybdoenzyme molybdenum cofactor + L-Cysteine + Reduced acceptor + H+ <=> Thio-molybdenum cofactor + L-Alanine + H2O + Acceptor (R11583, EC 2.8.1.9). Catalysed by molybdenum cofactor sulfurtransferase: MOCOS (101683553).
THF-polyglutamate <=> THF-polyglutamate. ATP + THF-polyglutamate(n) + L-Glutamate <=> ADP + Orthophosphate + THF-polyglutamate(n+1) (R04241, EC 6.3.2.17). Catalysed by folylpolyglutamate synthase: FPGS.
THF-polyglutamate => Tetrahydrofolate. THF-polyglutamate + (n-1) H2O <=> Tetrahydrofolate + (n-1) L-Glutamate (R04242, EC 3.4.19.9). Catalysed by gamma-glutamyl hydrolase: GGH (101684113).

## Modules complete in this genome
Tetrahydrobiopterin biosynthesis, GTP => BH4 (M00842)
Molybdenum cofactor biosynthesis, GTP => molybdenum cofactor (M00880)
